One subsystem of EMBL GEMs Coxiella burnetii RSA 493, a genome-scale metabolic model of Coxiella burnetii RSA 493: 4 reactions and 5 genes.
The model file names no subsystems; reactions are grouped by the subsystem or pathway that their identifiers have in BiGG, VMH, KEGG or MetaCyc, so a group may be only a fragment of its pathway.

reaction | equation | compartment | EC | gene rule | PMID
Alanine racemase | L-Alanine <-> D-Alanine | cytosol | 5.1.1.1 | alr | -
Asparagine synthase (glutamine-hydrolysing) | L-Aspartate + ATP + L-Glutamine + H2O -> AMP + L-Asparagine + L-Glutamate + H+ + Diphosphate | cytosol | 6.3.5.4 | asnB-1 or asnB-2 | -
Aspartate transaminase | 2-Oxoglutarate + L-Aspartate <-> L-Glutamate + Oxaloacetate | cytosol | 2.6.1.1 | aspB | -
L-aspartate oxidase | L-Aspartate + H2O + O2 -> Hydrogen peroxide + Ammonium + Oxaloacetate | cytosol | 1.4.3.2 | nadB | -

Subsystem: Alanine and Aspartate Metabolism